Organism: Alitibacter langaaensis DSM 22999. Proteins placed by automatic annotation (unreviewed entries).

Sub-pathway: protoheme from protoporphyrin-IX
Step 1 of 1: protoporphyrin ferrochelatase (EC 4.98.1.1); coproporphyrin ferrochelatase (EC 4.99.1.9). Genes: hemH (C8D76_11128, A0A2U0SMY4)
  heme b + 2 H(+) = protoporphyrin IX + Fe(2+) [RHEA:22584]
  Fe-coproporphyrin III + 2 H(+) = coproporphyrin III + Fe(2+) [RHEA:49572]

Not placed at a step:
Other members. Genes: C8D76_1136 (A0A2U0SM40)

Pathway: protoheme biosynthesis (porphyrin-containing compound metabolism) in Alitibacter langaaensis DSM 22999.
